RNA processing > messenger ribonucleoprotein particle (mRNP) > mRNP export > TREX/THO mRNP trafficking complex > THO subcomplex
Ostreococcus lucimarinus, MapMan bin assignment (Mercator4 X4, Ensembl Plants 39)

Identifier: 16.9.1.1.1
Parent bin: RNA processing > messenger ribonucleoprotein particle (mRNP) > mRNP export > TREX/THO mRNP trafficking complex
Child terms with annotated genes: RNA processing > messenger ribonucleoprotein particle (mRNP) > mRNP export > TREX/THO mRNP trafficking complex > THO subcomplex > THOC1/HPR1 component (1); RNA processing > messenger ribonucleoprotein particle (mRNP) > mRNP export > TREX/THO mRNP trafficking complex > THO subcomplex > THOC2/Tho2 component (1); RNA processing > messenger ribonucleoprotein particle (mRNP) > mRNP export > TREX/THO mRNP trafficking complex > THO subcomplex > THOC3/Tex1 component (1); RNA processing > messenger ribonucleoprotein particle (mRNP) > mRNP export > TREX/THO mRNP trafficking complex > THO subcomplex > THOC5 component (1); RNA processing > messenger ribonucleoprotein particle (mRNP) > mRNP export > TREX/THO mRNP trafficking complex > THO subcomplex > THOC7 component (1)

RNA processing > messenger ribonucleoprotein particle (mRNP) > mRNP export > TREX/THO mRNP trafficking complex > THO subcomplex > THOC1/HPR1 component (1):
OSTLU_14373

RNA processing > messenger ribonucleoprotein particle (mRNP) > mRNP export > TREX/THO mRNP trafficking complex > THO subcomplex > THOC2/Tho2 component (1):
Tho2

RNA processing > messenger ribonucleoprotein particle (mRNP) > mRNP export > TREX/THO mRNP trafficking complex > THO subcomplex > THOC3/Tex1 component (1):
- OSTLU_30768 (predicted protein)

RNA processing > messenger ribonucleoprotein particle (mRNP) > mRNP export > TREX/THO mRNP trafficking complex > THO subcomplex > THOC5 component (1):
- OSTLU_16977 (predicted protein)

RNA processing > messenger ribonucleoprotein particle (mRNP) > mRNP export > TREX/THO mRNP trafficking complex > THO subcomplex > THOC7 component (1):
- OSTLU_92073 (predicted protein)
